Organism: Phaeodactylibacter xiamenensis. Proteins placed by automatic annotation (unreviewed entries).

Member: N-acetylmuramic acid 6-phosphate etherase (EC 4.2.1.126). Genes: murQ (IX84_23765, A0A098S192)
  N-acetyl-D-muramate 6-phosphate + H2O = N-acetyl-D-glucosamine 6-phosphate + (R)-lactate [RHEA:26410]

Pathway: N-acetylmuramate degradation (amino-sugar metabolism) in Phaeodactylibacter xiamenensis.
